# Protein export - Zea mays (maize)
KEGG pathway zma03060
Organism: Zea mays (maize) (Eukaryotes > Plants > Monocots > Grass family)
Projected from a reference pathway through KEGG orthologs, so not all of it need apply to this organism.
Class: Genetic Information Processing > Folding, sorting and degradation

The protein export is the active transport of proteins from the cytoplasm to the exterior of the cell, or to the periplasmic compartment in Gram-negative bacteria. The sec dependent pathway is the general protein export system that transports newly synthesized proteins into or across the cell membrane. The translocation channel is formed from a conserved trimeric membrane protein complex, called the Sec61/SecY complex. The twin-arginine translocation (Tat) pathway is another protein transport system that transports folded proteins in bacteria, archaea, and chloroplasts. Many Tat systems comprise three functionally different membrane proteins, TatA, TatB, and TatC, but TatA and TatE seem to have overlapping functions, with TatA having by far the more important role.

[Genes]
100191268: uncharacterized protein LOC100191268 [K01551; EC 7.3.2.7, 7.3.-.-]
100191345: uncharacterized protein LOC100191345 [K13280; EC 3.4.21.89]
100191361: uncharacterized protein LOC100191361 [K23387]
100191673: signal recognition particle receptor homolog 1 [K13431]
100192024: uncharacterized protein LOC100192024 [K07342]
100192526: uncharacterized protein LOC100192526 [K03107]
100192887: uncharacterized protein LOC100192887 [K27164]
100193087: uncharacterized protein LOC100193087 [K12272]
100193266: uncharacterized protein LOC100193266 [K01551; EC 7.3.2.7, 7.3.-.-]
100216602: uncharacterized protein LOC100216602 isoform 1 [K03217]
100216656: Signal recognition particle protein [K03109]
100217058: uncharacterized protein LOC100217058 [K10956]
100217125: uncharacterized protein LOC100217125 [K22384]
100273277: uncharacterized protein LOC100273277 [K03100; EC 3.4.21.89]
100273823: uncharacterized protein LOC100273823 [K01551; EC 7.3.2.7, 7.3.-.-]
100273900: uncharacterized protein LOC100273900 [K09648; EC 3.4.21.-]
100273903: uncharacterized protein LOC100273903 [K13280; EC 3.4.21.89]
100274153: uncharacterized protein LOC100274153 [K03106; EC 3.6.5.4]
100274280: Signal peptidase complex subunit 3B [K12948; EC 3.4.-.-]
100274376: uncharacterized protein LOC100274376 [K03106; EC 3.6.5.4]
100276450: uncharacterized protein LOC100276450 [K23387]
100276798: uncharacterized protein LOC100276798 [K10956]
100276891: uncharacterized protein LOC100276891 precursor [K22384]
100279882: uncharacterized protein LOC100279882 [K03118]
100280289: uncharacterized protein LOC100280289 [K10956]
100280752: signal recognition particle 14 kDa protein [K03104]
100280873: protein transport protein Sec61 beta subunit [K09481]
100280916: protein transport protein SEC61 gamma subunit [K07342]
100280989: uncharacterized protein LOC100280989 [K12946; EC 3.4.-.-]
100282298: protein transport protein SEC61 gamma subunit [K07342]
100282410: signal recognition particle 19 kDa protein [K03105]
100282484: uncharacterized protein LOC100282484 [K09647; EC 3.4.21.-]
100282505: uncharacterized protein LOC100282505 [K12947; EC 3.4.-.-]
100283156: uncharacterized protein LOC100283156 [K03100; EC 3.4.21.89]
100283769: signal recognition particle receptor beta subunit [K12272]
100283950: uncharacterized protein LOC100283950 precursor [K12948; EC 3.4.-.-]
100284226: inner membrane protein ALBINO3 [K03217]
100284377: uncharacterized protein LOC100284377 [K03100; EC 3.4.21.89]
100284544: protein transport protein SEC61 gamma subunit [K07342]
100284977: arsenical pump-driving ATPase [K01551; EC 7.3.2.7, 7.3.-.-]
100285315: protein transport protein Sec61 beta subunit [K09481]
100285911: uncharacterized protein LOC100285911 [K03217]
100285983: uncharacterized protein LOC100285983 [K12946; EC 3.4.-.-]
100286118: protein transport protein Sec61 beta subunit [K09481]
100286182: uncharacterized protein LOC100286182 [K12275]
100303814: uncharacterized protein LOC100303814 [K12947; EC 3.4.-.-]
100382702: uncharacterized protein LOC100382702 [K03217]
100382925: uncharacterized protein LOC100382925 [K03108]
100384319: uncharacterized protein LOC100384319 [K09540]
100384465: mitochondrial inner membrane protease subunit 1 [K09647; EC 3.4.21.-]
100502377: uncharacterized protein LOC100502377 [K03100; EC 3.4.21.89]
100502496: uncharacterized protein LOC100502496 [K03106; EC 3.6.5.4]
100857020: uncharacterized protein LOC100857020 precursor [K09648; EC 3.4.21.-]
103625721: ALBINO3-like protein 1, chloroplastic isoform X1 [K03217]
103625723: protein transporter [K12275]
103625886: heat shock 70 kDa protein BIP2 [K09490; EC 5.6.1.10]
103626952: chloroplast processing peptidase [K03100; EC 3.4.21.89]
103630576: signal recognition particle 54 kDa protein 2 [K03106; EC 3.6.5.4]
103630827: mitochondrial inner membrane protein OXA1-like [K03217]
103631723: mitochondrial inner membrane protease subunit 2 [K09648; EC 3.4.21.-]
103632985: sec-independent protein translocase protein TATC, chloroplastic isoform 2 [K03118]
103637376: luminal-binding protein 3-like [K09490; EC 5.6.1.10]
103641549: dnaJ protein ERDJ2 [K09540]
103641707: heat shock 70 kDa protein BIP2 [K09490; EC 5.6.1.10]
103645776: signal recognition particle 19 kDa protein [K03105]
103648919: protein translocase subunit SECA2, chloroplastic [K03070; EC 7.4.2.8]
103651187: mitochondrial inner membrane protease subunit 2 [K09647; EC 3.4.21.-]
103651507: protein transport protein Sec61 subunit beta [K09481]
103654093: signal peptidase complex catalytic subunit SEC11C isoform X1 [K13280; EC 3.4.21.89]
103654352: signal recognition particle 54 kDa protein, chloroplastic isoform X1 [K03106; EC 3.6.5.4]
109941019: LOW QUALITY PROTEIN: luminal-binding protein 3-like [K09490; EC 5.6.1.10]
109942576: signal peptidase complex catalytic subunit SEC11 [K13280; EC 3.4.21.89]
118473566: mitochondrial inner membrane protease subunit 2-like [K09648; EC 3.4.21.-]
541788: sec-independent protein translocase protein TATA, chloroplastic [K03116]
541789: uncharacterized protein LOC541789 [K03116]
542347: protein translocase subunit SECA1, chloroplastic [K03070; EC 7.4.2.8]
542482: preprotein translocase subunit SECY, chloroplastic [K10956]
542750: signal recognition particle 9 kDa protein [K03109]
542753: chloroplast srp54 receptor 1 [K03110]
732808: luminal-binding protein 2 precursor [K09490; EC 5.6.1.10]
732809: luminal-binding protein 3 precursor [K09490; EC 5.6.1.10]
